# Cell cycle organisation > organelle division > plastid division > FtsZ prokaryotic-tubulin filaments > component FtsZ2

Organism: Oryza sativa ssp. japonica
Source: MapMan bin assignment (PLAZA 5.0)

Genes assigned to this bin (2):
- LOC4333567 (cell division protein FtsZ homolog 2-1, chloroplastic)
- LOC4338932 (cell division protein FtsZ homolog 2-2, chloroplastic)

Identifier: 13.6.1.1.2
Parent bin: Cell cycle organisation > organelle division > plastid division > FtsZ prokaryotic-tubulin filaments
